L-threonine biosynthesis in Pontibacter virosus

Class: Amino-acid biosynthesis. Proteins placed by automatic annotation (unreviewed entries).

Sub-pathway: L-threonine from L-aspartate
Step 1 of 5: aspartate kinase (EC 2.7.2.4). Genes: C8E01_11440 (A0A2U1AR51), C8E01_104187 (A0A2U1AZG4)
  L-aspartate + ATP = 4-phospho-L-aspartate + ADP [RHEA:23776]
Step 2 of 5: aspartate-semialdehyde dehydrogenase (EC 1.2.1.11). Genes: asd (C8E01_101362, A0A2U1B5Q9)
  L-aspartate 4-semialdehyde + phosphate + NADP(+) = 4-phospho-L-aspartate + NADPH + H(+) [RHEA:24284]
Step 3 of 5: homoserine dehydrogenase (EC 1.1.1.3). Genes: C8E01_11443 (A0A2U1AR60)
  L-homoserine + NADP(+) = L-aspartate 4-semialdehyde + NADPH + H(+) [RHEA:15761]
Step 5 of 5: threonine synthase (EC 4.2.3.1). Genes: C8E01_105305 (A0A2U1AY61)
  O-phospho-L-homoserine + H2O = L-threonine + phosphate [RHEA:10840]
